Organism: Candidatus Fonsibacter ubiquis LSUCC0530, genome GCF_002688585.1 (Alphaproteobacteria); 10 of 11 orthologous groups of one pathway present.

- MurA, UDP-N-acetylglucosamine enolpyruvyl transferase (COG0766; EC 2.5.1.7): CR143_RS04805 (WP_099340692.1, 420 aa)
- MurB, UDP-N-acetylmuramate dehydrogenase (COG0812; 1.3.1.98): CR143_RS04240 (WP_099340592.1, 302 aa)
- MurC, UDP-N-acetylmuramate-alanine ligase (COG0773; EC 6.3.2.8): CR143_RS04245 (WP_099340593.1, 468 aa)
- MurD, UDP-N-acetylmuramoylalanine-D-glutamate ligase (COG0771; EC 6.3.2.9): CR143_RS04260 (WP_099340596.1, 433 aa)
- MurE, UDP-N-acetylmuramyl tripeptide synthase (COG0769; EC 6.3.2.13): CR143_RS04275 (WP_099340599.1, 466 aa)
- MurF, UDP-N-acetylmuramyl pentapeptide synthase (COG0770; EC 6.3.2.10): CR143_RS04270 (WP_099340598.1, 449 aa)
- Rfe, UDP-N-acetylmuramyl pentapeptide phosphotransferase/UDP-N-acetylglucosamine-1-phosphate transferase (COG0472; EC 2.7.8.13): CR143_RS01200 (WP_099340032.1, 336 aa), CR143_RS04265 (WP_099340597.1, 362 aa)
- MurG, UDP-N-acetylglucosamine:LPS N-acetylglucosamine transferase (COG0707; EC 2.4.1.227): CR143_RS04250 (WP_099340594.1, 358 aa)
- DdlA, D-alanine-D-alanine ligase (COG1181; EC 6.3.2.4): CR143_RS04235 (WP_099340591.1, 306 aa)
- Alr, Alanine racemase (COG0787; EC 5.1.1.1): CR143_RS03700 (WP_099340489.1, 360 aa)
Not found in this genome: MurI (COG0796)

Pathway or system: Mureine biosynthesis.
